Cell cycle organisation > mitosis and meiosis > sister chromatid separation > cohesin loading > SCC2-SCC4 adherin complex > adherin (SCC4)
Brassica rapa, MapMan bin assignment (PLAZA 5.0)

Identifier: 13.3.4.2.1.2
Parent bin: Cell cycle organisation > mitosis and meiosis > sister chromatid separation > cohesin loading > SCC2-SCC4 adherin complex

Genes assigned to this bin (1):
- BraA10t42993Z
